Lysine biosynthesis in Chondromyces crocatus Cm c5
Subsystem of EMBL GEMs Chondromyces crocatus Cm c5, a genome-scale metabolic model of Chondromyces crocatus Cm c5. It holds 3 reactions and 2 genes.
The model file names no subsystems; reactions are grouped by the subsystem or pathway that their identifiers have in BiGG, VMH, KEGG or MetaCyc, so a group may be only a fragment of its pathway.

1. L-2,3,4,5-tetrahydrodipicolinate N2-acetyltransferase (THPAT), EC 2.3.1.89
   Acetyl-CoA + H2O + 2,3,4,5-Tetrahydrodipicolinate → CoA + N-Acetyl-L-2-amino-6-oxopimelate  (cytosol)
   Genes: WP_050429865.1

2. E N-acetyl-L,L-diaminopimelate aminotransferase (ADAPAT), EC 2.6.1.-
   L-Glutamate + N-Acetyl-L-2-amino-6-oxopimelate ⇌ 2-Oxoglutarate + N6-Acetyl-LL-2,6-diaminoheptanedioate  (cytosol)
   Genes: WP_050428490.1

3. N-acetyl-L,L-diaminopimelate deacetylase (DAPDA), EC 3.5.1.47
   H2O + N6-Acetyl-LL-2,6-diaminoheptanedioate ⇌ LL-2,6-Diaminoheptanedioate + Acetate  (cytosol)

Genes: WP_050428490.1, WP_050429865.1